A KEGG organism pathway
Organism: Roseicyclus elongatus (Prokaryotes > Bacteria > Alphaproteobacteria > Roseicyclus)
Genes are placed on KEGG's reference pathway by orthology. The organism may not use every step.

## Interactions and regulation (reference wiring, genes placed by orthology)
* roselon_02143 [MMAB] activates Cob(II)alamin by binding.
* Cobamide coenzyme activates roselon_00285 [MUT].
* Cobamide coenzyme binds roselon_01785 [MMAA].
* roselon_01785 [MMAA] binds roselon_00285 [MUT].

## Genes
* roselon_02143: Cob(I)alamin adenosyltransferase PduO [K00798; EC 2.5.1.17]
* roselon_01785: putative periplasmic protein kinase ArgK [K07588; EC 3.6.5.-]
* roselon_00285: Methylmalonyl-CoA mutase [K01847; EC 5.4.99.2]
* roselon_02574: Betaine--homocysteine S-methyltransferase [K00548; EC 2.1.1.13]
* roselon_02174: 5-methyltetrahydrofolate--homocysteine methyltransferase [K00548; EC 2.1.1.13]
* roselon_03049: Pterin-binding protein enzyme domain protein [K00548; EC 2.1.1.13]

The pathway described above: Cobalamin transport and metabolism - Roseicyclus elongatus
KEGG pathway red04980
Class: Organismal Systems > Digestive system
